MapMan bin: Lipid metabolism > sphingolipid biosynthesis > sphingosine transfer protein
Species: Arabidopsis thaliana
Database: MapMan bin assignment (PLAZA 5.0)
Identifier: 5.4.7
Parent bin: Lipid metabolism > sphingolipid biosynthesis

Genes assigned to this bin (2):
- ACD11 (Glycolipid transfer protein (GLTP) family protein)
- AT4G39670 (Glycolipid transfer protein (GLTP) family protein)
